# Phytohormone action > signalling peptides > NCRP (non-cysteine-rich-peptide) category > CIF-peptide activity > CIF-precursor polypeptide

Organism: Cardamine hirsuta
Source: MapMan bin assignment (PLAZA 5.0)

Genes assigned to this bin (3):
- CARHR209250
- CARHR242800
- CARHR027870

Identifier: 11.10.1.4.2
Parent bin: Phytohormone action > signalling peptides > NCRP (non-cysteine-rich-peptide) category > CIF-peptide activity
